Fatty acid degradation - Nostoc punctiforme
KEGG pathway npu00071
Organism: Nostoc punctiforme (Prokaryotes > Bacteria > Cyanobacteriota > Nostoc)
The steps and any description are KEGG's general ones. This genome's genes are matched to them by orthology.
Class: Metabolism > Lipid metabolism

Reactions
  Hexadecanoic acid <=> Palmitoyl-CoA. ATP + Hexadecanoic acid + CoA <=> AMP + Palmitoyl-CoA + Diphosphate (R01280, EC 6.2.1.3). Catalysed by long-chain-fatty-acid---CoA ligase: Npun_F6411, Npun_R2067.
  Primary alcohol <=> Aldehyde. Primary alcohol + NAD+ <=> Aldehyde + NADH + H+ (R00623, EC 1.1.1.1). Catalysed by S-(hydroxymethyl)glutathione dehydrogenase / alcohol dehydrogenase: Npun_R1946; acetaldehyde dehydrogenase / alcohol dehydrogenase: Npun_F2137.
  Aldehyde <=> Fatty acid. Aldehyde + NAD+ + H2O <=> Fatty acid + NADH + H+ (R00631, EC 1.2.1.3). Catalysed by aldehyde dehydrogenase (NAD+): Npun_F0840.

Modules complete in this genome
  beta-Oxidation, acyl-CoA synthesis (M00086)
